Solute transport > primary active transport > V-type ATPase complex > peripheral V1 subcomplex
Brachypodium distachyon, MapMan bin assignment (PLAZA 5.0)

Identifier: 24.1.1.2
Parent bin: Solute transport > primary active transport > V-type ATPase complex
Child terms with annotated genes: Solute transport > primary active transport > V-type ATPase complex > peripheral V1 subcomplex > subunit A (2); Solute transport > primary active transport > V-type ATPase complex > peripheral V1 subcomplex > subunit B (3); Solute transport > primary active transport > V-type ATPase complex > peripheral V1 subcomplex > subunit C (1); Solute transport > primary active transport > V-type ATPase complex > peripheral V1 subcomplex > subunit D (2); Solute transport > primary active transport > V-type ATPase complex > peripheral V1 subcomplex > subunit E (3); Solute transport > primary active transport > V-type ATPase complex > peripheral V1 subcomplex > subunit F (2); Solute transport > primary active transport > V-type ATPase complex > peripheral V1 subcomplex > subunit G (2); Solute transport > primary active transport > V-type ATPase complex > peripheral V1 subcomplex > subunit H (1)

Solute transport > primary active transport > V-type ATPase complex > peripheral V1 subcomplex > subunit A (2):
- LOC100837180 (V-type proton ATPase catalytic subunit A)
- LOC100842214 (V-type proton ATPase catalytic subunit A)

Solute transport > primary active transport > V-type ATPase complex > peripheral V1 subcomplex > subunit B (3):
- LOC100835507 (V-type proton ATPase subunit B 1)
- LOC100844274 (V-type proton ATPase subunit B 2)
- LOC100845199 (V-type proton ATPase subunit B 2)

Solute transport > primary active transport > V-type ATPase complex > peripheral V1 subcomplex > subunit C (1):
LOC100841325

Solute transport > primary active transport > V-type ATPase complex > peripheral V1 subcomplex > subunit D (2):
LOC100824871 LOC100824203

Solute transport > primary active transport > V-type ATPase complex > peripheral V1 subcomplex > subunit E (3):
LOC100834093 LOC100841638 LOC100846709

Solute transport > primary active transport > V-type ATPase complex > peripheral V1 subcomplex > subunit F (2):
- LOC100829903 (V-type proton ATPase subunit F)
- LOC100832330 (V-type proton ATPase subunit F)

Solute transport > primary active transport > V-type ATPase complex > peripheral V1 subcomplex > subunit G (2):
- LOC100843047 (V-type proton ATPase subunit G1)
- LOC100844839 (V-type proton ATPase subunit G1)

Solute transport > primary active transport > V-type ATPase complex > peripheral V1 subcomplex > subunit H (1):
- LOC100825489 (probable V-type proton ATPase subunit H)
